O-Antigen repeat unit biosynthesis - Streptomyces tirandamycinicus
KEGG pathway stir00542
Organism: Streptomyces tirandamycinicus (Prokaryotes > Bacteria > Actinomycetota > Streptomyces)
The steps and any description are KEGG's general ones. This genome's genes are matched to them by orthology.
Class: Metabolism > Glycan biosynthesis and metabolism

[Genes]
* DDW44_21015: undecaprenyl-phosphate alpha-N-acetylglucosaminyl 1-phosphate transferase [K02851; EC 2.7.8.33, 2.7.8.35]
